Organism: Halopenitus malekzadehii. Proteins placed by automatic annotation (unreviewed entries).

Sub-pathway: carbamoyl phosphate from bicarbonate
Step 1 of 1: carbamoyl-phosphate synthase (glutamine-hydrolyzing) (EC 6.3.5.5). Genes: carA (SAMN05192561_10350, A0A1H6IRJ0)
  hydrogencarbonate + L-glutamine + 2 ATP + H2O = carbamoyl phosphate + L-glutamate + 2 ADP + phosphate + 2 H(+) [RHEA:18633]
  L-glutamine + H2O = L-glutamate + NH4(+) [RHEA:15889]
Step 1 of 1: carbamoyl-phosphate synthase (glutamine-hydrolyzing) (EC 6.3.5.5); carbamoyl-phosphate synthase (ammonia) (EC 6.3.4.16). Genes: carB (SAMN05192561_10324, A0A1H6IR03)
  hydrogencarbonate + L-glutamine + 2 ATP + H2O = carbamoyl phosphate + L-glutamate + 2 ADP + phosphate + 2 H(+) [RHEA:18633]
  hydrogencarbonate + NH4(+) + 2 ATP = carbamoyl phosphate + 2 ADP + phosphate + 2 H(+) [RHEA:18029]

Sub-pathway: L-arginine from L-ornithine and carbamoyl phosphate
Step 2 of 3: argininosuccinate synthase (EC 6.3.4.5). Genes: argG (SAMN05192561_103286, A0A1H6IWM6)
  L-citrulline + L-aspartate + ATP = 2-(N(omega)-L-arginino)succinate + AMP + diphosphate + H(+) [RHEA:10932]
Step 3 of 3: argininosuccinate lyase (EC 4.3.2.1). Genes: argH (SAMN05192561_103287, A0A1H6IW72)
  2-(N(omega)-L-arginino)succinate = fumarate + L-arginine [RHEA:24020]

Not placed at a step:
Member: [amino-group carrier protein]-L-2-aminoadipate 6-kinase (EC 2.7.2.17); [amino-group carrier protein]-L-glutamate 6-kinase (EC 2.7.2.19). Genes: lysZ (SAMN05192561_103291, A0A1H6IWR4)
  [amino-group carrier protein]-C-terminal-N-(1,4-dicarboxybutan-1-yl)-L-glutamine + ATP = [amino-group carrier protein]-C-terminal-N-(1-carboxy-5-phosphooxy-5-oxopentan-1-yl)-L-glutamine + ADP [RHEA:41944]
  [amino-group carrier protein]-C-terminal-gamma-(L-glutamyl)-L-glutamate + ATP = [amino-group carrier protein]-C-terminal-gamma-(5-phospho-L-glutamyl)-L-glutamate + ADP [RHEA:52632]
Member: [amino-group carrier protein]-6-phospho-L-2-aminoadipate reductase (EC 1.2.1.103); [amino-group carrier protein]-5-phospho-L-glutamate reductase (EC 1.2.1.106). Genes: lysY (SAMN05192561_103290, A0A1H6IMN0)
  [amino-group carrier protein]-C-terminal-N-(1-carboxy-5-oxopentan-1-yl)-L-glutamine + phosphate + NADP(+) = [amino-group carrier protein]-C-terminal-N-(1-carboxy-5-phosphooxy-5-oxopentan-1-yl)-L-glutamine + NADPH + H(+) [RHEA:41948]
  [amino-group carrier protein]-C-terminal-gamma-(L-glutamyl-5-semialdehyde)-L-glutamate + phosphate + NADP(+) = [amino-group carrier protein]-C-terminal-gamma-(5-phospho-L-glutamyl)-L-glutamate + NADPH + H(+) [RHEA:52668]
Member: [amino group carrier protein]-lysine hydrolase (EC 3.5.1.130); [amino group carrier protein]-ornithine hydrolase (EC 3.5.1.132). Genes: lysK (SAMN05192561_103293, A0A1H6IUZ7)
  [amino-group carrier protein]-C-terminal-gamma-(L-lysyl)-L-glutamate + H2O = [amino-group carrier protein]-C-terminal-L-glutamate + L-lysine [RHEA:48684]
  [amino-group carrier protein]-C-terminal-gamma-(L-ornithyl)-L-glutamate + H2O = [amino-group carrier protein]-C-terminal-L-glutamate + L-ornithine [RHEA:52676]
Member: [amino-group carrier protein]-gamma-(L-ornithyl)-L-glutamate aminotransferase (EC 2.6.1.124); [amino group carrier protein]-gamma-(L-lysyl)-L-glutamate aminotransferase (EC 2.6.1.118). Genes: lysJ (SAMN05192561_103292, A0A1H6IWA1)
  [amino-group carrier protein]-C-terminal-gamma-(L-ornithyl)-L-glutamate + 2-oxoglutarate = [amino-group carrier protein]-C-terminal-gamma-(L-glutamyl-5-semialdehyde)-L-glutamate + L-glutamate [RHEA:52672]
  [amino-group carrier protein]-C-terminal-gamma-(L-lysyl)-L-glutamate + 2-oxoglutarate = [amino-group carrier protein]-C-terminal-N-(1-carboxy-5-oxopentan-1-yl)-L-glutamine + L-glutamate [RHEA:41952]

Pathway: L-arginine biosynthesis (amino-acid biosynthesis) in Halopenitus malekzadehii.
